# Lipoic acid metabolism - Meiothermus ruber DSM 1279
KEGG pathway mre00785
Organism: Meiothermus ruber DSM 1279 (Prokaryotes > Bacteria > Deinococcota > Meiothermus)
Genes are placed on KEGG's reference pathway by orthology. The organism may not use every step.
Class: Metabolism > Metabolism of cofactors and vitamins

[Pyruvate oxidation, pyruvate => acetyl-CoA (module M00307, complete in this genome)]
1. Pyruvate + Thiamin diphosphate => 2-(alpha-Hydroxyethyl)thiamine diphosphate. Pyruvate + Thiamin diphosphate <=> 2-(alpha-Hydroxyethyl)thiamine diphosphate + CO2 (R00014, EC 1.2.4.1). Catalysed by pyruvate dehydrogenase E1 component subunit alpha: K649_14975; pyruvate dehydrogenase E1 component subunit beta: K649_14980; pyruvate dehydrogenase E1 component: aceE (K649_02005).
2. 2-(alpha-Hydroxyethyl)thiamine diphosphate + Enzyme N6-(lipoyl)lysine <=> [Dihydrolipoyllysine-residue acetyltransferase] S-acetyldihydrolipoyllysine + Thiamin diphosphate (R03270, EC 1.2.4.1). Catalysed by pyruvate dehydrogenase E1 component subunit alpha: K649_14975; pyruvate dehydrogenase E1 component subunit beta: K649_14980; pyruvate dehydrogenase E1 component: aceE.
3. [Dihydrolipoyllysine-residue acetyltransferase] S-acetyldihydrolipoyllysine => Acetyl-CoA + Enzyme N6-(dihydrolipoyl)lysine. Acetyl-CoA + Enzyme N6-(dihydrolipoyl)lysine <=> CoA + [Dihydrolipoyllysine-residue acetyltransferase] S-acetyldihydrolipoyllysine (R02569, EC 2.3.1.12). Catalysed by pyruvate dehydrogenase E2 component (dihydrolipoyllysine-residue acetyltransferase): K649_02010.
* Alternative to steps 1-3: Pyruvate => Acetyl-CoA. Pyruvate + CoA + NAD+ <=> Acetyl-CoA + CO2 + NADH + H+ (R00209, EC 1.2.1.104). Catalysed by pyruvate dehydrogenase E1 component subunit alpha: K649_14975; pyruvate dehydrogenase E1 component subunit beta: K649_14980; pyruvate dehydrogenase E1 component: aceE; dihydrolipoyl dehydrogenase: K649_14900, K649_10915; pyruvate dehydrogenase E2 component (dihydrolipoyllysine-residue acetyltransferase): K649_02010.
4. Enzyme N6-(dihydrolipoyl)lysine <=> Enzyme N6-(lipoyl)lysine. Enzyme N6-(dihydrolipoyl)lysine + NAD+ <=> Enzyme N6-(lipoyl)lysine + NADH + H+ (R07618, EC 1.8.1.4). Catalysed by dihydrolipoyl dehydrogenase: K649_14900, K649_10915.

[Lipoic acid biosynthesis, plants and bacteria, octanoyl-ACP => dihydrolipoyl-E2/H (module M00881, complete in this genome)]
1. Octanoyl-[acp] => [Lipoyl-carrier protein E2]-N6-octanoyl-L-lysine. Octanoyl-[acp] + Lipoyl-carrier protein E2 <=> [Lipoyl-carrier protein E2]-N6-octanoyl-L-lysine + Acyl-carrier protein (R12427, EC 2.3.1.181). Catalysed by lipoyl(octanoyl) transferase: K649_13705.
2. [Lipoyl-carrier protein E2]-N6-octanoyl-L-lysine => Enzyme N6-(dihydrolipoyl)lysine. [Lipoyl-carrier protein E2]-N6-octanoyl-L-lysine + [Fe-S] cluster scaffold protein carrying a [4Fe-4S]2+ cluster + 2 S-Adenosyl-L-methionine + 2 Reduced [2Fe-2S] ferredoxin + 8 H+ <=> Enzyme N6-(dihydrolipoyl)lysine + [Fe-S] cluster scaffold protein + 2 Hydrogen sulfide + 4 Fe2+ + 2 L-Methionine + 2 5'-Deoxyadenosine + 2 Oxidized [2Fe-2S] ferredoxin (R12423, EC 2.8.1.8). Catalysed by lipoyl synthase: K649_13700.
3. From the substrate of step 1: Octanoyl-[acp] => [Glycine cleavage system H]-N6-octanoyl-L-lysine. Octanoyl-[acp] + Glycine cleavage system H <=> [Glycine cleavage system H]-N6-octanoyl-L-lysine + Acyl-carrier protein (R12428, EC 2.3.1.181). Catalysed by lipoyl(octanoyl) transferase: K649_13705.
4. [Glycine cleavage system H]-N6-octanoyl-L-lysine => Dihydrolipoylprotein. [Glycine cleavage system H]-N6-octanoyl-L-lysine + [Fe-S] cluster scaffold protein carrying a [4Fe-4S]2+ cluster + 2 S-Adenosyl-L-methionine + 2 Reduced [2Fe-2S] ferredoxin + 8 H+ <=> Dihydrolipoylprotein + [Fe-S] cluster scaffold protein + 2 Hydrogen sulfide + 4 Fe2+ + 2 L-Methionine + 2 5'-Deoxyadenosine + 2 Oxidized [2Fe-2S] ferredoxin (R12424, EC 2.8.1.8). Catalysed by lipoyl synthase: K649_13700.

[Glycine cleavage system (module M00621, complete in this genome)]
1. Glycine + Lipoylprotein <=> [Protein]-S8-aminomethyldihydrolipoyllysine + CO2 (R03425, EC 1.4.4.2). Catalysed by glycine cleavage system P protein (glycine dehydrogenase): K649_14010.
2. [Protein]-S8-aminomethyldihydrolipoyllysine + Tetrahydrofolate <=> Dihydrolipoylprotein + 5,10-Methylenetetrahydrofolate + Ammonia (R04125, EC 2.1.2.10). Catalysed by glycine cleavage system T protein (aminomethyltransferase): K649_14000.
3. Dihydrolipoylprotein <=> Lipoylprotein. Dihydrolipoylprotein + NAD+ <=> Lipoylprotein + NADH + H+ (R03815, EC 1.8.1.4). Catalysed by dihydrolipoyl dehydrogenase: K649_14900, K649_10915.
4. From the substrate of step 2: Glycine + Tetrahydrofolate => Ammonia + 5,10-Methylenetetrahydrofolate. Glycine + Tetrahydrofolate + NAD+ <=> 5,10-Methylenetetrahydrofolate + Ammonia + CO2 + NADH + H+ (R01221, EC 1.4.1.27). Catalysed by glycine cleavage system P protein (glycine dehydrogenase): K649_14010; dihydrolipoyl dehydrogenase: K649_14900, K649_10915; glycine cleavage system T protein (aminomethyltransferase): K649_14000; glycine cleavage system H protein: K649_14005.

[Further reactions]
* Links Enzyme N6-(dihydrolipoyl)lysine + 2-Methylpropanoyl-CoA and [Dihydrolipoyllysine-residue (2-methylpropanoyl)transferase] S-(2-methylpropanoyl)dihydrolipoyllysine. 2-Methylpropanoyl-CoA + Enzyme N6-(dihydrolipoyl)lysine <=> CoA + [Dihydrolipoyllysine-residue (2-methylpropanoyl)transferase] S-(2-methylpropanoyl)dihydrolipoyllysine (R02662, EC 2.3.1.168). Catalysed by 2-oxoisovalerate dehydrogenase E2 component (dihydrolipoyl transacylase): K649_10920.
* Links Enzyme N6-(dihydrolipoyl)lysine + (S)-2-Methylbutanoyl-CoA and [Dihydrolipoyllysine-residue (2-methylpropanoyl)transferase] S-(2-methylbutanoyl)dihydrolipoyllysine. (S)-2-Methylbutanoyl-CoA + Enzyme N6-(dihydrolipoyl)lysine <=> CoA + [Dihydrolipoyllysine-residue (2-methylpropanoyl)transferase] S-(2-methylbutanoyl)dihydrolipoyllysine (R03174, EC 2.3.1.168). Catalysed by 2-oxoisovalerate dehydrogenase E2 component (dihydrolipoyl transacylase): K649_10920.
* Links Enzyme N6-(dihydrolipoyl)lysine + 3-Methylbutanoyl-CoA and [Dihydrolipoyllysine-residue (2-methylpropanoyl)transferase] S-(3-methylbutanoyl)dihydrolipoyllysine. 3-Methylbutanoyl-CoA + Enzyme N6-(dihydrolipoyl)lysine <=> CoA + [Dihydrolipoyllysine-residue (2-methylpropanoyl)transferase] S-(3-methylbutanoyl)dihydrolipoyllysine (R04097, EC 2.3.1.168). Catalysed by 2-oxoisovalerate dehydrogenase E2 component (dihydrolipoyl transacylase): K649_10920.
* 2-Oxoglutarate + Thiamin diphosphate => 3-Carboxy-1-hydroxypropyl-ThPP. 2-Oxoglutarate + Thiamin diphosphate <=> 3-Carboxy-1-hydroxypropyl-ThPP + CO2 (R00621, EC 1.2.4.2). Catalysed by 2-oxoglutarate dehydrogenase E1 component: sucA (K649_14890).
* 3-Carboxy-1-hydroxypropyl-ThPP + Enzyme N6-(lipoyl)lysine <=> [Dihydrolipoyllysine-residue succinyltransferase] S-succinyldihydrolipoyllysine + Thiamin diphosphate (R03316, EC 1.2.4.2). Catalysed by 2-oxoglutarate dehydrogenase E1 component: sucA.
* Links Thiamin diphosphate + 3-Methyl-2-oxobutanoic acid and 2-Methyl-1-hydroxypropyl-ThPP. 3-Methyl-2-oxobutanoic acid + Thiamin diphosphate <=> 2-Methyl-1-hydroxypropyl-ThPP + CO2 (R07599, EC 1.2.4.4). Catalysed by 2-oxoisovalerate dehydrogenase E1 component subunit alpha: K649_10930; 2-oxoisovalerate dehydrogenase E1 component subunit beta: K649_10925.
* Links 2-Methyl-1-hydroxypropyl-ThPP + Enzyme N6-(lipoyl)lysine and Thiamin diphosphate + [Dihydrolipoyllysine-residue (2-methylpropanoyl)transferase] S-(2-methylpropanoyl)dihydrolipoyllysine. 2-Methyl-1-hydroxypropyl-ThPP + Enzyme N6-(lipoyl)lysine <=> [Dihydrolipoyllysine-residue (2-methylpropanoyl)transferase] S-(2-methylpropanoyl)dihydrolipoyllysine + Thiamin diphosphate (R07600, EC 1.2.4.4). Catalysed by 2-oxoisovalerate dehydrogenase E1 component subunit alpha: K649_10930; 2-oxoisovalerate dehydrogenase E1 component subunit beta: K649_10925.
* Links Thiamin diphosphate + 4-Methyl-2-oxopentanoate and 3-Methyl-1-hydroxybutyl-ThPP. 4-Methyl-2-oxopentanoate + Thiamin diphosphate <=> 3-Methyl-1-hydroxybutyl-ThPP + CO2 (R07601, EC 1.2.4.4). Catalysed by 2-oxoisovalerate dehydrogenase E1 component subunit alpha: K649_10930; 2-oxoisovalerate dehydrogenase E1 component subunit beta: K649_10925.
* Links 3-Methyl-1-hydroxybutyl-ThPP + Enzyme N6-(lipoyl)lysine and Thiamin diphosphate + [Dihydrolipoyllysine-residue (2-methylpropanoyl)transferase] S-(3-methylbutanoyl)dihydrolipoyllysine. 3-Methyl-1-hydroxybutyl-ThPP + Enzyme N6-(lipoyl)lysine <=> [Dihydrolipoyllysine-residue (2-methylpropanoyl)transferase] S-(3-methylbutanoyl)dihydrolipoyllysine + Thiamin diphosphate (R07602, EC 1.2.4.4). Catalysed by 2-oxoisovalerate dehydrogenase E1 component subunit alpha: K649_10930; 2-oxoisovalerate dehydrogenase E1 component subunit beta: K649_10925.
* Links Thiamin diphosphate + (S)-3-Methyl-2-oxopentanoic acid and 2-Methyl-1-hydroxybutyl-ThPP. (S)-3-Methyl-2-oxopentanoic acid + Thiamin diphosphate <=> 2-Methyl-1-hydroxybutyl-ThPP + CO2 (R07603, EC 1.2.4.4). Catalysed by 2-oxoisovalerate dehydrogenase E1 component subunit alpha: K649_10930; 2-oxoisovalerate dehydrogenase E1 component subunit beta: K649_10925.
* Links 2-Methyl-1-hydroxybutyl-ThPP + Enzyme N6-(lipoyl)lysine and Thiamin diphosphate + [Dihydrolipoyllysine-residue (2-methylpropanoyl)transferase] S-(2-methylbutanoyl)dihydrolipoyllysine. 2-Methyl-1-hydroxybutyl-ThPP + Enzyme N6-(lipoyl)lysine <=> [Dihydrolipoyllysine-residue (2-methylpropanoyl)transferase] S-(2-methylbutanoyl)dihydrolipoyllysine + Thiamin diphosphate (R07604, EC 1.2.4.4). Catalysed by 2-oxoisovalerate dehydrogenase E1 component subunit alpha: K649_10930; 2-oxoisovalerate dehydrogenase E1 component subunit beta: K649_10925.
* [Dihydrolipoyllysine-residue succinyltransferase] S-glutaryldihydrolipoyllysine => Enzyme N6-(dihydrolipoyl)lysine + Glutaryl-CoA. Glutaryl-CoA + Enzyme N6-(dihydrolipoyl)lysine <=> CoA + [Dihydrolipoyllysine-residue succinyltransferase] S-glutaryldihydrolipoyllysine (R02571, EC 2.3.1.61). Catalysed by 2-oxoglutarate dehydrogenase E2 component (dihydrolipoamide succinyltransferase): K649_14895.
* [Dihydrolipoyllysine-residue succinyltransferase] S-succinyldihydrolipoyllysine => Succinyl-CoA + Enzyme N6-(dihydrolipoyl)lysine. Succinyl-CoA + Enzyme N6-(dihydrolipoyl)lysine <=> CoA + [Dihydrolipoyllysine-residue succinyltransferase] S-succinyldihydrolipoyllysine (R02570, EC 2.3.1.61). Catalysed by 2-oxoglutarate dehydrogenase E2 component (dihydrolipoamide succinyltransferase): K649_14895.

[Modules complete in this genome]
* Glycine cleavage system (M00621)
* Pyruvate oxidation, pyruvate => acetyl-CoA (M00307)
* Lipoic acid biosynthesis, plants and bacteria, octanoyl-ACP => dihydrolipoyl-E2/H (M00881)
